Organism: Poecile atricapillus. Proteins placed by automatic annotation (unreviewed entries).

Sub-pathway: (R)-noradrenaline from dopamine
Step 1 of 1: dopamine beta-monooxygenase (EC 1.14.17.1). Genes: Dbh (POEATR_R10350, A0A7K7R392)
  dopamine + 2 L-ascorbate + O2 = (R)-noradrenaline + 2 monodehydro-L-ascorbate radical + H2O [RHEA:19117]

Pathway: (R)-noradrenaline biosynthesis (catecholamine biosynthesis) in Poecile atricapillus.
